MapMan bin: Solute transport
Species: Sequoiadendron giganteum
Database: MapMan bin assignment (PLAZA 5.0)
Identifier: 24
Child terms with annotated genes: Solute transport > primary active transport (221); Solute transport > carrier-mediated transport (1010); Solute transport > channels (291); Solute transport > porins (8)

Solute transport > primary active transport (221):
SEGI_00269, SEGI_00370, SEGI_00911, SEGI_00929, SEGI_00969, SEGI_00972, SEGI_00988, SEGI_01033, SEGI_01071, SEGI_01696, SEGI_02089, SEGI_02890, SEGI_03101, SEGI_03152, SEGI_03337, SEGI_03560, SEGI_03596, SEGI_03685, SEGI_03837, SEGI_04285, SEGI_05024, SEGI_05205, SEGI_05233, SEGI_05329, SEGI_05622,
SEGI_05658, SEGI_05801, SEGI_06002, SEGI_06064, SEGI_06157, SEGI_06201, SEGI_06224, SEGI_06398, SEGI_07062, SEGI_07184, SEGI_07635, SEGI_07761, SEGI_07960, SEGI_08007, SEGI_08155, SEGI_08181, SEGI_09332, SEGI_09381, SEGI_09574, SEGI_09837, SEGI_10523, SEGI_10984, SEGI_11153, SEGI_11219, SEGI_11502,
SEGI_11553, SEGI_11874, SEGI_11927, SEGI_12362, SEGI_12445, SEGI_12527, SEGI_12607, SEGI_12720, SEGI_12721, SEGI_13082, SEGI_13611, SEGI_13619, SEGI_13869, SEGI_13874, SEGI_14229, SEGI_14328, SEGI_14449, SEGI_14462, SEGI_14554, SEGI_14576, SEGI_14643, SEGI_14727, SEGI_14852, SEGI_14879, SEGI_15065,
SEGI_15285, SEGI_15288, SEGI_15623, SEGI_15879, SEGI_15971, SEGI_16070, SEGI_16095, SEGI_16533, SEGI_16561, SEGI_17056, SEGI_17108, SEGI_17546, SEGI_17572, SEGI_17623, SEGI_17760, SEGI_17771, SEGI_18209, SEGI_18247, SEGI_18541, SEGI_18786, SEGI_18793, SEGI_18817, SEGI_18878, SEGI_18965, SEGI_19159,
SEGI_19381, SEGI_19428, SEGI_19491, SEGI_19608, SEGI_19829, SEGI_19937, SEGI_20554, SEGI_20774, SEGI_20778, SEGI_20793, SEGI_20998, SEGI_21250, SEGI_21310, SEGI_21452, SEGI_21471, SEGI_22416, SEGI_22428, SEGI_22862, SEGI_22997, SEGI_23165, SEGI_23524, SEGI_23565, SEGI_23791, SEGI_23818, SEGI_24394,
SEGI_24930, SEGI_24968, SEGI_25036, SEGI_26289, SEGI_26298, SEGI_26325, SEGI_26984, SEGI_27072, SEGI_27378, SEGI_27401, SEGI_27410, SEGI_27453, SEGI_27454, SEGI_27486, SEGI_27518, SEGI_27607, SEGI_27805, SEGI_27907, SEGI_28015, SEGI_28727, SEGI_28753, SEGI_28920, SEGI_28941, SEGI_29105, SEGI_29259,
SEGI_29580, SEGI_29738, SEGI_29856, SEGI_29974, SEGI_30107, SEGI_30581, SEGI_30801, SEGI_30815, SEGI_30819, SEGI_30969, SEGI_31053, SEGI_31068, SEGI_31084, SEGI_31892, SEGI_31984, SEGI_32001, SEGI_32061, SEGI_32156, SEGI_32175, SEGI_32257, SEGI_32734, SEGI_32738, SEGI_32818, SEGI_32944, SEGI_33008,
SEGI_33379, SEGI_33749, SEGI_33838, SEGI_34211, SEGI_34330, SEGI_34392, SEGI_34748, SEGI_34830, SEGI_35077, SEGI_35214, SEGI_35245, SEGI_35399, SEGI_35414, SEGI_35758, SEGI_36359, SEGI_36492, SEGI_36494, SEGI_36699, SEGI_36713, SEGI_37287, SEGI_37469, SEGI_37609, SEGI_37698, SEGI_37969, SEGI_38217,
SEGI_38384, SEGI_38844, SEGI_38941, SEGI_39183, SEGI_39206, SEGI_39282, SEGI_39394, SEGI_39528, SEGI_39862, SEGI_40043, SEGI_40204, SEGI_40322, SEGI_40447, SEGI_40634, SEGI_40675, SEGI_40764, SEGI_41035, SEGI_41185, SEGI_41359, SEGI_41399, SEGI_41454

Solute transport > carrier-mediated transport (1010):
SEGI_27812 SEGI_02167 SEGI_30254 SEGI_28179 SEGI_04727 SEGI_15694 SEGI_09976 SEGI_17167 SEGI_22404 SEGI_32043 SEGI_09063 SEGI_19214 SEGI_22181 SEGI_35931 SEGI_18377 SEGI_34287 SEGI_26360 SEGI_02405 SEGI_21168 SEGI_35683 SEGI_07242 SEGI_40314 SEGI_40681 SEGI_07445 SEGI_21383
SEGI_15999 SEGI_28075 SEGI_15675 SEGI_10086 SEGI_03243 SEGI_38901 SEGI_32020 SEGI_34270 SEGI_02220 SEGI_40894 SEGI_14884 SEGI_36848 SEGI_19861 SEGI_26652 SEGI_32477 SEGI_11648 SEGI_17608 SEGI_30973 SEGI_06275 SEGI_25671 SEGI_10549 SEGI_32686 SEGI_39575 SEGI_24801 SEGI_33296
SEGI_41213 SEGI_16268 SEGI_10830 SEGI_22002 SEGI_34418 SEGI_25344 SEGI_17240 SEGI_03145 SEGI_27049 SEGI_21699 SEGI_37665 SEGI_16949 SEGI_00705 SEGI_23642 SEGI_04501 SEGI_32694 SEGI_06873 SEGI_24798 SEGI_29648 SEGI_37180 SEGI_03148 SEGI_30110 SEGI_29457 SEGI_37474 SEGI_13770
SEGI_07662 SEGI_14579 SEGI_40377 SEGI_39927 SEGI_23228 SEGI_05222 SEGI_22678 SEGI_27128 SEGI_06801 SEGI_20618 SEGI_02449 SEGI_10338 SEGI_13503 SEGI_14025 SEGI_41576 SEGI_39233 SEGI_31537 SEGI_18528 SEGI_41154 SEGI_00609 SEGI_05443 SEGI_10436 SEGI_13956 SEGI_00648 SEGI_31379
SEGI_31011 SEGI_35298 SEGI_18841 SEGI_35433 SEGI_10667 SEGI_31745 SEGI_00132 SEGI_15089 SEGI_16340 SEGI_21018 SEGI_02533 SEGI_09989 SEGI_11302 SEGI_01733 SEGI_24047 SEGI_17909 SEGI_05031 SEGI_35745 SEGI_35186 SEGI_35735 SEGI_17515 SEGI_16504 SEGI_06502 SEGI_29240 SEGI_08263
SEGI_10813 SEGI_11969 SEGI_05153 SEGI_35038 SEGI_10454 SEGI_36698 SEGI_41556 SEGI_04393 SEGI_32472 SEGI_10283 SEGI_40347 SEGI_26458 SEGI_05345 SEGI_22846 SEGI_24745 SEGI_26032 SEGI_22531 SEGI_29926 SEGI_01026 SEGI_12715 SEGI_04575 SEGI_01965 SEGI_21160 SEGI_25421 SEGI_18047
SEGI_25578 SEGI_03311 SEGI_04510 SEGI_16357 SEGI_16335 SEGI_34942 SEGI_04241 SEGI_19515 SEGI_17978 SEGI_21981 SEGI_30094 SEGI_04757 SEGI_38935 SEGI_36327 SEGI_14595 SEGI_36755 SEGI_16953 SEGI_00397 SEGI_09793 SEGI_15495 SEGI_08932 SEGI_09927 SEGI_21811 SEGI_29079 SEGI_23504
SEGI_37616 SEGI_11232 SEGI_00306 SEGI_00463 SEGI_23707 SEGI_20063 SEGI_11476 SEGI_23837 SEGI_02630 SEGI_35570 SEGI_14812 SEGI_07780 SEGI_14235 SEGI_11460 SEGI_15458 SEGI_14307 SEGI_18044 SEGI_28861 SEGI_29488 SEGI_12065 SEGI_31207 SEGI_03567 SEGI_27894 SEGI_24156 SEGI_22049
SEGI_29496 SEGI_32913 SEGI_41020 SEGI_31094 SEGI_18304 SEGI_05866 SEGI_25531 SEGI_01899 SEGI_28097 SEGI_11199 SEGI_40549 SEGI_05029 SEGI_18286 SEGI_10511 SEGI_38312 SEGI_38056 SEGI_00760 SEGI_29531 SEGI_12611 SEGI_26931 SEGI_22258 SEGI_16138 SEGI_36872 SEGI_11066 SEGI_38386
SEGI_08028 SEGI_22796 SEGI_11162 SEGI_38481 SEGI_31209 SEGI_11743 SEGI_11548 SEGI_06411 SEGI_04446 SEGI_22379 SEGI_27060 SEGI_32498 SEGI_15767 SEGI_15511 SEGI_00438 SEGI_16910 SEGI_28153 SEGI_38241 SEGI_21637 SEGI_26539 SEGI_29535 SEGI_24857 SEGI_27605 SEGI_38656 SEGI_02840
SEGI_09515 SEGI_11389 SEGI_38715 SEGI_38999 SEGI_29717 SEGI_24375 SEGI_28661 SEGI_21716 SEGI_30563 SEGI_07231 SEGI_12532 SEGI_00631 SEGI_21959 SEGI_05218 SEGI_11400 SEGI_11180 SEGI_03300 SEGI_18454 SEGI_27152 SEGI_06216 SEGI_26109 SEGI_09972 SEGI_13544 SEGI_15319 SEGI_36824
SEGI_03055 SEGI_36928 SEGI_18241 SEGI_17092 SEGI_26204 SEGI_28766 SEGI_26139 SEGI_05879 SEGI_20734 SEGI_28632 SEGI_17678 SEGI_26742 SEGI_18812 SEGI_12318 SEGI_02048 SEGI_10978 SEGI_06558 SEGI_32475 SEGI_03021 SEGI_16299 SEGI_32695 SEGI_11020 SEGI_05704 SEGI_28103 SEGI_01992
SEGI_18339 SEGI_23286 SEGI_11943 SEGI_01717 SEGI_27456 SEGI_06366 SEGI_37810 SEGI_05489 SEGI_40209 SEGI_29618 SEGI_41526 SEGI_06184 SEGI_28901 SEGI_29590 SEGI_13719 SEGI_15753 SEGI_40038 SEGI_10799 SEGI_17402 SEGI_08555 SEGI_29281 SEGI_40570 SEGI_36830 SEGI_34905 SEGI_13613
SEGI_03682 SEGI_25481 SEGI_28281 SEGI_21973 SEGI_24404 SEGI_24378 SEGI_34320 SEGI_31222 SEGI_04668 SEGI_24782 SEGI_02849 SEGI_31794 SEGI_05962 SEGI_19141 SEGI_36053 SEGI_39748 SEGI_36541 SEGI_16239 SEGI_12227 SEGI_18257 SEGI_05413 SEGI_20025 SEGI_28842 SEGI_26738 SEGI_30023
SEGI_17611 SEGI_20325 SEGI_39376 SEGI_29724 SEGI_16808 SEGI_06670 SEGI_33545 SEGI_07749 SEGI_37573 SEGI_29985 SEGI_36588 SEGI_13001 SEGI_27065 SEGI_20215 SEGI_37960 SEGI_15305 SEGI_29045 SEGI_21934 SEGI_05161 SEGI_11451 SEGI_01361 SEGI_40552 SEGI_32437 SEGI_19012 SEGI_38488
SEGI_01436 SEGI_24843 SEGI_09442 SEGI_34169 SEGI_26558 SEGI_10750 SEGI_29231 SEGI_03777 SEGI_32334 SEGI_07392 SEGI_32548 SEGI_04612 SEGI_04913 SEGI_04325 SEGI_22053 SEGI_39173 SEGI_21219 SEGI_20032 SEGI_12006 SEGI_33938 SEGI_34182 SEGI_40399 SEGI_24624 SEGI_07063 SEGI_25188
SEGI_28558 SEGI_39187 SEGI_35999 SEGI_13973 SEGI_23713 SEGI_10577 SEGI_35836 SEGI_05450 SEGI_32866 SEGI_40696 SEGI_34514 SEGI_30875 SEGI_09610 SEGI_06800 SEGI_02061 SEGI_26567 SEGI_38689 SEGI_18860 SEGI_38865 SEGI_38738 SEGI_10036 SEGI_10951 SEGI_21123 SEGI_40080 SEGI_10782
SEGI_31873 SEGI_22322 SEGI_06197 SEGI_01103 SEGI_00743 SEGI_09734 SEGI_05384 SEGI_37145 SEGI_06340 SEGI_30568 SEGI_23060 SEGI_27252 SEGI_36324 SEGI_11148 SEGI_11914 SEGI_10982 SEGI_21459 SEGI_37140 SEGI_26424 SEGI_17339 SEGI_20249 SEGI_18540 SEGI_12335 SEGI_10187 SEGI_14662
SEGI_00802 SEGI_32095 SEGI_27932 SEGI_27257 SEGI_25897 SEGI_37712 SEGI_26120 SEGI_02059 SEGI_37112 SEGI_40521 SEGI_34070 SEGI_29927 SEGI_04168 SEGI_16630 SEGI_06401 SEGI_29558 SEGI_11955 SEGI_39658 SEGI_15307 SEGI_22748 SEGI_29224 SEGI_24001 SEGI_08016 SEGI_16715 SEGI_40791
SEGI_32547 SEGI_33088 SEGI_36469 SEGI_13720 SEGI_26366 SEGI_17142 SEGI_28148 SEGI_34085 SEGI_14031 SEGI_24317 SEGI_10548 SEGI_03286 SEGI_17118 SEGI_07837 SEGI_41407 SEGI_33488 SEGI_15397 SEGI_17150 SEGI_13510 SEGI_35354 SEGI_03630 SEGI_29152 SEGI_39028 SEGI_02397 SEGI_32670
SEGI_17336 SEGI_05217 SEGI_05639 SEGI_20777 SEGI_04680 SEGI_38929 SEGI_32941 SEGI_02848 SEGI_18248 SEGI_36433 SEGI_24704 SEGI_24109 SEGI_12465 SEGI_29098 SEGI_06579 SEGI_14503 SEGI_09651 SEGI_05409 SEGI_16899 SEGI_17227 SEGI_35202 SEGI_40232 SEGI_07898 SEGI_11691 SEGI_20101
SEGI_09338 SEGI_36982 SEGI_03946 SEGI_05517 SEGI_28369 SEGI_04599 SEGI_19139 SEGI_33481 SEGI_09164 SEGI_12356 SEGI_30889 SEGI_41459 SEGI_10570 SEGI_26683 SEGI_39364 SEGI_39950 SEGI_11656 SEGI_36272 SEGI_36553 SEGI_08340 SEGI_05838 SEGI_12860 SEGI_20600 SEGI_09803 SEGI_38405
SEGI_05416 SEGI_33349 SEGI_00304 SEGI_02002 SEGI_05931 SEGI_06156 SEGI_24587 SEGI_27246 SEGI_24203 SEGI_29187 SEGI_30012 SEGI_16519 SEGI_30690 SEGI_10046 SEGI_00243 SEGI_27766 SEGI_07174 SEGI_13381 SEGI_40371 SEGI_22591 SEGI_38483 SEGI_00212 SEGI_21023 SEGI_12265 SEGI_26337
SEGI_22923 SEGI_23896 SEGI_39156 SEGI_10114 SEGI_14885 SEGI_11163 SEGI_12454 SEGI_02907 SEGI_31499 SEGI_16236 SEGI_04336 SEGI_20462 SEGI_35971 SEGI_31040 SEGI_35805 SEGI_05269 SEGI_13598 SEGI_35133 SEGI_24262 SEGI_12475 SEGI_31173 SEGI_19470 SEGI_01949 SEGI_30214 SEGI_15595
SEGI_13268 SEGI_41416 SEGI_30306 SEGI_03365 SEGI_26535 SEGI_18424 SEGI_03116 SEGI_34308 SEGI_16425 SEGI_17494 SEGI_30804 SEGI_28976 SEGI_29225 SEGI_08658 SEGI_31276 SEGI_03304 SEGI_07519 SEGI_20920 SEGI_12777 SEGI_03221 SEGI_05249 SEGI_14751 SEGI_10785 SEGI_33012 SEGI_25819
SEGI_02510 SEGI_11281 SEGI_00498 SEGI_29218 SEGI_37426 SEGI_18321 SEGI_08061 SEGI_19529 SEGI_05823 SEGI_35884 SEGI_41377 SEGI_08191 SEGI_10443 SEGI_00005 SEGI_15216 SEGI_25981 SEGI_09802 SEGI_20257 SEGI_34911 SEGI_28517 SEGI_38788 SEGI_30139 SEGI_37687 SEGI_24090 SEGI_06638
SEGI_27759 SEGI_01335 SEGI_09151 SEGI_26372 SEGI_04690 SEGI_13712 SEGI_12911 SEGI_28442 SEGI_03280 SEGI_41493 SEGI_32183 SEGI_04808 SEGI_05538 SEGI_18431 SEGI_34588 SEGI_05711 SEGI_14648 SEGI_24780 SEGI_38101 SEGI_29471 SEGI_00182 SEGI_08446 SEGI_11143 SEGI_18955 SEGI_01940
SEGI_12503 SEGI_09394 SEGI_29244 SEGI_36958 SEGI_21513 SEGI_15984 SEGI_00400 SEGI_19527 SEGI_09773 SEGI_28353 SEGI_09279 SEGI_21668 SEGI_04054 SEGI_11053 SEGI_38569 SEGI_05818 SEGI_39074 SEGI_35177 SEGI_36229 SEGI_18526 SEGI_29796 SEGI_39277 SEGI_26168 SEGI_35846 SEGI_28375
SEGI_03577 SEGI_24176 SEGI_39590 SEGI_40998 SEGI_11725 SEGI_12025 SEGI_04272 SEGI_37773 SEGI_37802 SEGI_16847 SEGI_15782 SEGI_37428 SEGI_41378 SEGI_34385 SEGI_12738 SEGI_19610 SEGI_15881 SEGI_20886 SEGI_32792 SEGI_28511 SEGI_26982 SEGI_19599 SEGI_33470 SEGI_40480 SEGI_35862
SEGI_02377 SEGI_27032 SEGI_13542 SEGI_18346 SEGI_08415 SEGI_04120 SEGI_18952 SEGI_13084 SEGI_16742 SEGI_07439 SEGI_33541 SEGI_14481 SEGI_33531 SEGI_38634 SEGI_23139 SEGI_14318 SEGI_27337 SEGI_10821 SEGI_06771 SEGI_31791 SEGI_29863 SEGI_32391 SEGI_35794 SEGI_25131 SEGI_14218
SEGI_39170 SEGI_13727 SEGI_26352 SEGI_16287 SEGI_28716 SEGI_15124 SEGI_28915 SEGI_38334 SEGI_08544 SEGI_11233 SEGI_19985 SEGI_41258 SEGI_11600 SEGI_24752 SEGI_19726 SEGI_35551 SEGI_17808 SEGI_25026 SEGI_07757 SEGI_32517 SEGI_23189 SEGI_23333 SEGI_39824 SEGI_37828 SEGI_38394
SEGI_09915 SEGI_34204 SEGI_27747 SEGI_10883 SEGI_24981 SEGI_04711 SEGI_09186 SEGI_33205 SEGI_08711 SEGI_24161 SEGI_35455 SEGI_33018 SEGI_11942 SEGI_27615 SEGI_11130 SEGI_23722 SEGI_13894 SEGI_13808 SEGI_26956 SEGI_02493 SEGI_28371 SEGI_29338 SEGI_21316 SEGI_08177 SEGI_38947
SEGI_11311 SEGI_03257 SEGI_17827 SEGI_37553 SEGI_27723 SEGI_22351 SEGI_16198 SEGI_32712 SEGI_40667 SEGI_08639 SEGI_02040 SEGI_36065 SEGI_02886 SEGI_06675 SEGI_11686 SEGI_34785 SEGI_25687 SEGI_03674 SEGI_15461 SEGI_35640 SEGI_20675 SEGI_05021 SEGI_16384 SEGI_29254 SEGI_07923
SEGI_35537 SEGI_34839 SEGI_19549 SEGI_36539 SEGI_28595 SEGI_20684 SEGI_40394 SEGI_35434 SEGI_10592 SEGI_07202 SEGI_33821 SEGI_16851 SEGI_12736 SEGI_20766 SEGI_23747 SEGI_37323 SEGI_23365 SEGI_03742 SEGI_38576 SEGI_39167 SEGI_07712 SEGI_29762 SEGI_39132 SEGI_41174 SEGI_27010
SEGI_38042 SEGI_26593 SEGI_38573 SEGI_33540 SEGI_04654 SEGI_25268 SEGI_19473 SEGI_11279 SEGI_11857 SEGI_28253 SEGI_11411 SEGI_34114 SEGI_29576 SEGI_31971 SEGI_29950 SEGI_37498 SEGI_30074 SEGI_30869 SEGI_05478 SEGI_36708 SEGI_27302 SEGI_03972 SEGI_32723 SEGI_38590 SEGI_17888
SEGI_04194 SEGI_30659 SEGI_01153 SEGI_10412 SEGI_24714 SEGI_00067 SEGI_08468 SEGI_31143 SEGI_17289 SEGI_06719 SEGI_34860 SEGI_33386 SEGI_03105 SEGI_27849 SEGI_31844 SEGI_23636 SEGI_34664 SEGI_20056 SEGI_37410 SEGI_16431 SEGI_28011 SEGI_37299 SEGI_19805 SEGI_16945 SEGI_09807
SEGI_14018 SEGI_00690 SEGI_12605 SEGI_10861 SEGI_11669 SEGI_35261 SEGI_25025 SEGI_40789 SEGI_19652 SEGI_11568 SEGI_29383 SEGI_08528 SEGI_07666 SEGI_29629 SEGI_00477 SEGI_11572 SEGI_28575 SEGI_09556 SEGI_06912 SEGI_32522 SEGI_39143 SEGI_31663 SEGI_00482 SEGI_22728 SEGI_19088
SEGI_23389 SEGI_18062 SEGI_30121 SEGI_20595 SEGI_33502 SEGI_16984 SEGI_33830 SEGI_20260 SEGI_25023 SEGI_13196 SEGI_26813 SEGI_00056 SEGI_33644 SEGI_41179 SEGI_18208 SEGI_25465 SEGI_36282 SEGI_32134 SEGI_28613 SEGI_38407 SEGI_21865 SEGI_18441 SEGI_23392 SEGI_36512 SEGI_21847
SEGI_15262 SEGI_06774 SEGI_18772 SEGI_26317 SEGI_11067 SEGI_15031 SEGI_26405 SEGI_17208 SEGI_22039 SEGI_40793 SEGI_35375 SEGI_15453 SEGI_20262 SEGI_21672 SEGI_05470 SEGI_30251 SEGI_14068 SEGI_09412 SEGI_36790 SEGI_31426 SEGI_32201 SEGI_15303 SEGI_32905 SEGI_21081 SEGI_17923
SEGI_20566 SEGI_25785 SEGI_14112 SEGI_37705 SEGI_13461 SEGI_16516 SEGI_40694 SEGI_07511 SEGI_08120 SEGI_05786 SEGI_20577 SEGI_17005 SEGI_00573 SEGI_28013 SEGI_01754 SEGI_06300 SEGI_35876 SEGI_25916 SEGI_27608 SEGI_36067 SEGI_05014 SEGI_08311 SEGI_40813 SEGI_19051 SEGI_22978
SEGI_10388 SEGI_17772 SEGI_28810 SEGI_07711 SEGI_27125 SEGI_11547 SEGI_01069 SEGI_01680 SEGI_27895 SEGI_01149

Solute transport > channels (291):
SEGI_00282, SEGI_00362, SEGI_00621, SEGI_00797, SEGI_00914, SEGI_01331, SEGI_01422, SEGI_01446, SEGI_01525, SEGI_01775, SEGI_02372, SEGI_02453, SEGI_02530, SEGI_02543, SEGI_02547, SEGI_02564, SEGI_02916, SEGI_02933, SEGI_03066, SEGI_03144, SEGI_03297, SEGI_03410, SEGI_03451, SEGI_03525, SEGI_03638,
SEGI_03906, SEGI_04189, SEGI_04291, SEGI_04337, SEGI_04346, SEGI_04352, SEGI_04611, SEGI_04777, SEGI_04819, SEGI_05142, SEGI_05257, SEGI_05485, SEGI_05487, SEGI_05597, SEGI_05621, SEGI_05811, SEGI_05861, SEGI_06022, SEGI_06150, SEGI_06243, SEGI_06352, SEGI_06537, SEGI_06697, SEGI_06699, SEGI_06807,
SEGI_07010, SEGI_07224, SEGI_07559, SEGI_07612, SEGI_07750, SEGI_07926, SEGI_08048, SEGI_08229, SEGI_08244, SEGI_08276, SEGI_08349, SEGI_08480, SEGI_08872, SEGI_08909, SEGI_08921, SEGI_09229, SEGI_09396, SEGI_09440, SEGI_09611, SEGI_09672, SEGI_10081, SEGI_10190, SEGI_10229, SEGI_10317, SEGI_10352,
SEGI_10448, SEGI_10482, SEGI_10575, SEGI_10616, SEGI_10661, SEGI_10947, SEGI_10980, SEGI_10993, SEGI_11060, SEGI_11193, SEGI_11574, SEGI_11690, SEGI_11786, SEGI_12032, SEGI_12205, SEGI_12251, SEGI_12282, SEGI_12637, SEGI_12702, SEGI_12826, SEGI_13009, SEGI_13030, SEGI_14131, SEGI_14137, SEGI_14148,
SEGI_14265, SEGI_14384, SEGI_14556, SEGI_14621, SEGI_14703, SEGI_14842, SEGI_15132, SEGI_15196, SEGI_15357, SEGI_15414, SEGI_15519, SEGI_15590, SEGI_15686, SEGI_16441, SEGI_16546, SEGI_16818, SEGI_17235, SEGI_17351, SEGI_17487, SEGI_17648, SEGI_17687, SEGI_18283, SEGI_18324, SEGI_18376, SEGI_18645,
SEGI_18684, SEGI_18685, SEGI_18747, SEGI_18810, SEGI_18826, SEGI_18866, SEGI_18901, SEGI_19010, SEGI_19121, SEGI_19295, SEGI_19548, SEGI_19781, SEGI_19979, SEGI_20140, SEGI_20311, SEGI_20522, SEGI_20527, SEGI_20857, SEGI_21215, SEGI_21485, SEGI_21547, SEGI_21818, SEGI_22241, SEGI_22380, SEGI_22581,
SEGI_22615, SEGI_22752, SEGI_22843, SEGI_22944, SEGI_23520, SEGI_23624, SEGI_23699, SEGI_23704, SEGI_23761, SEGI_23800, SEGI_23915, SEGI_23919, SEGI_24075, SEGI_24093, SEGI_24264, SEGI_24284, SEGI_24353, SEGI_24602, SEGI_24626, SEGI_24715, SEGI_24733, SEGI_24873, SEGI_25112, SEGI_25446, SEGI_25793,
SEGI_25966, SEGI_26354, SEGI_26365, SEGI_26471, SEGI_26482, SEGI_26542, SEGI_26733, SEGI_26792, SEGI_26870, SEGI_27016, SEGI_27023, SEGI_27083, SEGI_27136, SEGI_27225, SEGI_27267, SEGI_27327, SEGI_27384, SEGI_27477, SEGI_27587, SEGI_27762, SEGI_27992, SEGI_28002, SEGI_28089, SEGI_28291, SEGI_28376,
SEGI_28383, SEGI_28468, SEGI_28930, SEGI_29290, SEGI_29333, SEGI_29334, SEGI_29595, SEGI_29813, SEGI_30066, SEGI_30082, SEGI_30315, SEGI_30464, SEGI_31063, SEGI_31177, SEGI_31218, SEGI_31240, SEGI_31261, SEGI_31282, SEGI_31353, SEGI_31402, SEGI_31735, SEGI_31874, SEGI_31922, SEGI_32019, SEGI_32029,
SEGI_32824, SEGI_32983, SEGI_33042, SEGI_33435, SEGI_33607, SEGI_33661, SEGI_33921, SEGI_33934, SEGI_34108, SEGI_34112, SEGI_34263, SEGI_34513, SEGI_34528, SEGI_34570, SEGI_34692, SEGI_34696, SEGI_34708, SEGI_34712, SEGI_34846, SEGI_34928, SEGI_35471, SEGI_35716, SEGI_35723, SEGI_35847, SEGI_35859,
SEGI_35872, SEGI_35880, SEGI_35935, SEGI_36225, SEGI_36714, SEGI_37424, SEGI_37528, SEGI_37745, SEGI_37945, SEGI_38191, SEGI_38275, SEGI_38452, SEGI_38567, SEGI_38629, SEGI_38630, SEGI_38660, SEGI_38736, SEGI_38863, SEGI_38944, SEGI_39008, SEGI_39141, SEGI_39201, SEGI_39346, SEGI_39380, SEGI_39393,
SEGI_39479, SEGI_39572, SEGI_39681, SEGI_39960, SEGI_39999, SEGI_40000, SEGI_40031, SEGI_40238, SEGI_40306, SEGI_40324, SEGI_40460, SEGI_40765, SEGI_41022, SEGI_41113, SEGI_41269, SEGI_41324

Solute transport > porins (8):
SEGI_40855, SEGI_08825, SEGI_37330, SEGI_39106, SEGI_20708, SEGI_29741, SEGI_35073, SEGI_20682
